Organism: Oryza sativa japonica Nipponbare
Source: RiceCyc 3.0 (computationally predicted pathway/genome database)

Reaction steps:
1. 2 monodehydroascorbate + NADPH => 2 L-ascorbate + NADP+ (EC 1.6.5.4)
   enzyme: thioredoxin-disulfide reductase, encoded by LOC_Os09g39380.1 (LOC_OS09G39380.1), LOC_Os08g44340.1 (LOC_OS08G44340.1)
   follows step 5
2. 2 L-ascorbate + H2O2 => 2 monodehydroascorbate + 2 H2O (EC 1.11.1.11)
   enzyme: L-ascorbate peroxidase, encoded by LOC_Os08g43560.1 (LOC_OS08G43560.1), LOC_Os07g49400.1 (LOC_OS07G49400.1), LOC_Os04g14680.1 (LOC_OS04G14680.1), LOC_Os03g17690.1 (LOC_OS03G17690.1), LOC_Os12g07820.1 (LOC_OS12G07820.1), LOC_Os12g07830.1 (LOC_OS12G07830.1)
   follows step 4
3. 2 monodehydroascorbate => L-ascorbate + L-dehydro-ascorbate (spontaneous)
   follows step 5
4. L-dehydro-ascorbate + 2 glutathione => glutathione disulfide + L-ascorbate (EC 1.8.5.1)
   enzyme: glutathione dehydrogenase (ascorbate), encoded by LOC_Os06g12630.1 (LOC_OS06G12630.1)
5. L-ascorbate + O2 => monodehydroascorbate + 2 H2O (EC 1.10.3.3)
   enzyme: L-ascorbate oxidase, encoded by LOC_Os06g37150.1 (LOC_OS06G37150.1)
6. glutathione disulfide + NADPH + H+ => 2 glutathione + NADP+ (EC 1.8.1.7)
   enzyme: glutathione-disulfide reductase, encoded by LOC_Os03g06740.1 (LOC_OS03G06740.1)
   enzyme: thioredoxin-disulfide reductase, encoded by LOC_Os02g56850.1 (LOC_OS02G56850.1)
   follows step 4

Genes (12): LOC_Os09g39380.1, LOC_Os08g44340.1, LOC_Os08g43560.1, LOC_Os07g49400.1, LOC_Os04g14680.1, LOC_Os03g17690.1, LOC_Os12g07820.1, LOC_Os12g07830.1, LOC_Os06g12630.1, LOC_Os06g37150.1, LOC_Os03g06740.1, LOC_Os02g56850.1

The pathway described above is: ascorbate glutathione cycle

Identifier: PWY-2261
Synonyms: removal of H2O2; hydrogen peroxide detoxification
Pathway class: Other
Expected taxonomic range: Viridiplantae
Evidence: computational
